CTP biosynthesis via salvage pathway in Camellia sinensis var. sinensis

Class: Pyrimidine metabolism. Proteins placed by automatic annotation (unreviewed entries).

Sub-pathway: CTP from cytidine
Step 1 of 3: uridine/cytidine kinase (EC 2.7.1.48). Genes: TEA_016944 (A0A4S4EVC6)
  uridine + ATP = UMP + ADP + H(+) [RHEA:16825]
  cytidine + ATP = CMP + ADP + H(+) [RHEA:24674]
Step 1 of 3: uridine/cytidine kinase (EC 2.7.1.48). Genes: TEA_006449 (A0A4V3WR95)
  cytidine + ATP = CMP + ADP + H(+) [RHEA:24674]
  uridine + ATP = UMP + ADP + H(+) [RHEA:16825]
